# Integrated stress response (ISR) signaling pathway - Dokdonia donghaensis
KEGG pathway ddo04156
Organism: Dokdonia donghaensis (Prokaryotes > Bacteria > Bacteroidota > Dokdonia)
Derived from the reference map by orthology, which does not show that the pathway is active here.
Class: Cellular Processes > Cell growth and death

[Genes]
- htpG (I597_2520): Chaperone protein HtpG [K04079]
- I597_0008: tRNA-Met [K14230]
- I597_0144: tRNA-Met [K14230]
- I597_2643: tRNA-Met [K14230]
- I597_2917: tRNA-Met [K14230]
- dnaK (I597_2506): Chaperone protein DnaK [K04043]
- groL (I597_0032): 60 kDa chaperonin [K04077; EC 5.6.1.7]
